# Phytohormone action > jasmonic acid > biosynthesis > oxophytodienoate export protein (JASSY)

Organism: Vaccinium macrocarpon
Source: MapMan bin assignment (PLAZA 5.0)

Genes assigned to this bin (1):
- vmacro16238

Identifier: 11.7.1.5
Parent bin: Phytohormone action > jasmonic acid > biosynthesis
